MapMan bin: Amino acid metabolism > biosynthesis > shikimate family > tryptophan > phosphoribosyanthranilate isomerase
Species: Durio zibethinus
Database: MapMan bin assignment (PLAZA 5.0)
Identifier: 4.1.5.3.3
Parent bin: Amino acid metabolism > biosynthesis > shikimate family > tryptophan

Genes assigned to this bin (1):
- Duzib128G0549
